NAD biosynthesis in Aminomonas paucivorans DSM 12260

Genome GCF_000165795.1 (Synergistota); 4 of 9 orthologous groups present.

- PncB, Nicotinate phosphoribosyltransferase (COG1488; EC 6.3.4.21): APAU_RS09770 (WP_006301585.1, 350 aa)
- NadD, Nicotinate mononucleotide adenylyltransferase (COG1057; EC 2.7.7.18): APAU_RS07385 (WP_269490280.1, 198 aa)
- NadE, NAD+ synthase (COG0171; EC 6.3.1.5): APAU_RS07195 (WP_006301050.1, 250 aa)
- PncC, Nicotinamide mononucleotide deamidase (COG1546; EC 3.5.1.42): APAU_RS02990 (WP_006300198.1, 171 aa)
Not found in this genome: NadB (COG0029), NadA (COG0379), NadC (COG0157), NadR (COG1056), NadR3 (COG3172)
